A KEGG organism pathway
Organism: Crocuta crocuta (spotted hyena) (Eukaryotes > Animals > Mammals > Carnivora)
Projected from a reference pathway through KEGG orthologs, so not all of it need apply to this organism.
Only part of this genome's gene assignments is listed here.

## Interactions and regulation (reference wiring, genes placed by orthology)
  TLR1 binds 144237253 [TLR2].
  144237253 [TLR2] activates RAC1 and the complex of MYD88 + TOLLIP + TIRAP.
  RAC1 activates PIK3CB group (PIK3CB, PIK3CD, PIK3CA, PIK3R3, PIK3R1, PIK3R2).
  PIK3CB group indirectly activates AKT3/AKT2/AKT1.
  AKT3/AKT2/AKT1 indirectly activates NFKB1/RELA.
  NFKB1/RELA induces expression of TNF, IL1B, IL6, IL12A/IL12B, CXCL8, CCL5, 144219642 [CCL3] and 144219614 [CCL4].
  TLR6 binds 144237253 [TLR2].
  MYD88 activates FADD and the complex of IRAK1 + IRAK4.
  FADD activates CASP8.
  The complex of IRAK1 + IRAK4 activates TRAF6.
  TRAF6 activates MAP3K7 and IRF5.
  MAP3K7 activates IKBKB, MAP2K3/MAP2K6 and MAP2K4/MAP2K7 by phosphorylation.
  IKBKB phosphorylates NFKBIA.
  NFKBIA inhibits NFKB1/RELA.
  MAP2K4/MAP2K7 phosphorylates MAPK9/MAPK8/MAPK10.
  MAPK9/MAPK8/MAPK10 phosphorylates FOS/JUN.
  FOS/JUN induces expression of TNF, IL1B, IL6, IL12A/IL12B, CXCL8, CCL5, 144219642 [CCL3] and 144219614 [CCL4].
  MAP2K3/MAP2K6 phosphorylates MAPK13 group (MAPK13, MAPK14, MAPK11, MAPK12).
  MAPK13 group activates FOS/JUN.
  IRF5 induces expression of TNF, IL1B, IL6, IL12A/IL12B, CXCL8, CCL5, 144219642 [CCL3] and IFNB1.
  IRF5 is linked to 144219614 [CCL4] (relation type not given).
  The complex of MYD88 + TIRAP activates TRAF6.
  TAB1 binds TAB2 and MAP3K7.
  The complex of IKBKB + CHUK + IKBKG activates NFKB1.
  RIPK1 inhibits TRAF6.
  MAP2K1/MAP2K2 phosphorylates MAPK1/MAPK3.
  MAPK1/MAPK3 activates FOS/JUN.
  TLR9 activates MYD88.
  MYD88 activates IRAK1.
  TLR3 activates TICAM1.
  TICAM1 activates TRAF3 and the complex of TRAF6 + RIPK1.
  The complex of TRAF6 + RIPK1 activates MAP3K7.
  TRAF3 activates TBK1.
  TBK1 activates IRF3 by phosphorylation.
  IRF3 induces expression of CD40, CD86, IFNB1, CXCL10, CXCL11 and CXCL9.
  TLR7/TLR8 binds MYD88.
  IRAK4 binds TRAF6.
  IRAK4 activates IRAK1 by phosphorylation.
  IFNB1 activates IFNAR1/IFNAR2.
  IFNAR1/IFNAR2 activates JAK1 and TYK2.
  TYK2 activates the complex of STAT2 + STAT1.
  The complex of STAT2 + STAT1 induces expression of CXCL10 and CXCL11.
  JAK1 activates the complex of STAT2 + STAT1.
  STAT1 induces expression of CXCL9.

## Genes
  PIK3CB (144225483): phosphatidylinositol-4,5-bisphosphate 3-kinase catalytic subunit alpha/beta/delta [K00922; EC 2.7.1.153]
  PIK3CD (144231399): phosphatidylinositol-4,5-bisphosphate 3-kinase catalytic subunit alpha/beta/delta [K00922; EC 2.7.1.153]
  PIK3CA (144236923): phosphatidylinositol-4,5-bisphosphate 3-kinase catalytic subunit alpha/beta/delta [K00922; EC 2.7.1.153]
  CTSK (144238761): cathepsin K [K01371; EC 3.4.22.38]
  FADD (144233556): FAS-associated death domain protein [K02373]
  NFKB1 (144224662): nuclear factor NF-kappa-B p105 subunit [K02580]
  PIK3R3 (144221580): phosphoinositide-3-kinase regulatory subunit alpha/beta/delta [K02649]
  PIK3R1 (144239466): phosphoinositide-3-kinase regulatory subunit alpha/beta/delta [K02649]
  PIK3R2 (144242202): phosphoinositide-3-kinase regulatory subunit alpha/beta/delta [K02649]
  RIPK1 (144236404): receptor-interacting serine/threonine-protein kinase 1 [K02861; EC 2.7.11.1]
  TNF (144228961): tumor necrosis factor superfamily, member 2 [K03156]
  CD40 (144233338): tumor necrosis factor receptor superfamily member 5 [K03160]
  TRAF3 (144241891): TNF receptor-associated factor 3 [K03174]
  TRAF6 (144242511): TNF receptor-associated factor 6 [K03175; EC 2.3.2.27]
  MAP2K1 (144217272): mitogen-activated protein kinase kinase 1 [K04368; EC 2.7.12.2]
  MAP2K2 (144216943): mitogen-activated protein kinase kinase 2 [K04369; EC 2.7.12.2]
  MAPK1 (144216498): mitogen-activated protein kinase 1/3 [K04371; EC 2.7.11.24]
  MAPK3 (144228564): mitogen-activated protein kinase 1/3 [K04371; EC 2.7.11.24]
  FOS (144220477): proto-oncogene protein c-fos [K04379]
  CD14 (144235257): monocyte differentiation antigen CD14 [K04391]
  RAC1 (144227158): Ras-related C3 botulinum toxin substrate 1 [K04392]
  CASP8 (144217868): caspase 8 [K04398; EC 3.4.22.61]
  TAB1 (144226509): TAK1-binding protein 1 [K04403]
  TAB2 (144241456): TAK1-binding protein 2 [K04404]
  MAP3K7 (144220112): mitogen-activated protein kinase kinase kinase 7 [K04427; EC 2.7.11.25]
  MAP2K4 (144217179): mitogen-activated protein kinase kinase 4 [K04430; EC 2.7.12.2]
  MAP2K7 (144216387): mitogen-activated protein kinase kinase 7 [K04431; EC 2.7.12.2]
  MAP2K3 (144217090): mitogen-activated protein kinase kinase 3 [K04432; EC 2.7.12.2]
  MAP2K6 (144244955): mitogen-activated protein kinase kinase 6 [K04433; EC 2.7.12.2]
  MAPK9 (144216810): mitogen-activated protein kinase 8/9/10 (c-Jun N-terminal kinase) [K04440; EC 2.7.11.24]
  MAPK8 (144217028): mitogen-activated protein kinase 8/9/10 (c-Jun N-terminal kinase) [K04440; EC 2.7.11.24]
  MAPK10 (144232328): mitogen-activated protein kinase 8/9/10 (c-Jun N-terminal kinase) [K04440; EC 2.7.11.24]
  MAPK13 (144224078): p38 MAP kinase [K04441; EC 2.7.11.24]
  MAPK14 (144224079): p38 MAP kinase [K04441; EC 2.7.11.24]
  MAPK11 (144226432): p38 MAP kinase [K04441; EC 2.7.11.24]
  MAPK12 (144226613): p38 MAP kinase [K04441; EC 2.7.11.24]
  JUN (144234782): transcription factor AP-1 [K04448]
  AKT3 (144229726): RAC serine/threonine-protein kinase [K04456; EC 2.7.11.1]
  AKT2 (144239761): RAC serine/threonine-protein kinase [K04456; EC 2.7.11.1]
  AKT1 (144241842): RAC serine/threonine-protein kinase [K04456; EC 2.7.11.1]
  CHUK (144243624): inhibitor of nuclear factor kappa-B kinase subunit alpha [K04467; EC 2.7.11.10]
  IL1B (144239426): interleukin 1 beta [K04519]
  MYD88 (144239840): myeloid differentiation primary response protein MyD88 [K04729]
  IRAK1 (144236008): interleukin-1 receptor-associated kinase 1 [K04730; EC 2.7.11.1]
  IRAK4 (144222687): interleukin-1 receptor-associated kinase 4 [K04733; EC 2.7.11.1]
  NFKBIA (144235642): NF-kappa-B inhibitor alpha [K04734]
  RELA (144227977): transcription factor p65 [K04735]
  IFNAR1 (144232655): interferon receptor 1 [K05130]
  IFNAR2 (144232659): interferon receptor 2 [K05131]
  TLR1 (144227326): toll-like receptor 1 [K05398]
  LY96 (144221969): lymphocyte antigen 96 [K05400]
  TLR3 (144230142): toll-like receptor 3 [K05401]
  TOLLIP (144237806): toll-interacting protein [K05402]
  TIRAP (144225385): toll-interleukin 1 receptor (TIR) domain-containing adaptor protein [K05403]
  TLR7 (144229379): toll-like receptor 7 [K05404]
  IL6 (144226285): interleukin 6 [K05405]
  IL12A (144223068): interleukin 12A [K05406]
  144219642: C-C motif chemokine 3-like [K05408]
  TBK1 (144240786): TANK-binding kinase 1 [K05410; EC 2.7.11.10]
  IRF3 (144217790): interferon regulatory factor 3 [K05411]
  CD86 (144234317): CD86 antigen [K05413]
  IFNB1 (144240365): interferon beta [K05415]
  CXCL9 (144220289): C-X-C motif chemokine 9 [K05416]
  IL12B (144245370): interleukin 12B [K05425]
  TICAM1 (144245114): toll-like receptor adapter molecule 1 [K05842]
  SPP1 (144232317): secreted phosphoprotein 1 [K06250]
  IKBKB (144239110): inhibitor of nuclear factor kappa-B kinase subunit beta [K07209; EC 2.7.11.10]
  IKBKG (144229648): inhibitor of nuclear factor kappa-B kinase subunit gamma [K07210]
  IRF5 (144237065): interferon regulatory factor 5 [K09446]
  CXCL8 (144220146): interleukin 8 [K10030]
  144237253: toll-like receptor 2 [K10159]
  TLR9 (144231018): toll-like receptor 9 [K10161]
  TLR6 (144227325): toll-like receptor 6 [K10169]
  TLR8 (144229378): toll-like receptor 8 [K10170]
  JAK1 (144233298): Janus kinase 1 [K11217; EC 2.7.10.2]
  TYK2 (144234597): non-receptor tyrosine-protein kinase TYK2 [K11219; EC 2.7.10.2]
  STAT1 (144244861): signal transducer and activator of transcription 1 [K11220]
  STAT2 (144226182): signal transducer and activator of transcription 2 [K11221]
  CCL5 (144219659): C-C motif chemokine 5 [K12499]
  CXCL10 (144220967): C-X-C motif chemokine 10 [K12671]
  CXCL11 (144220974): C-X-C motif chemokine 11 [K12672]
  144219614: C-C motif chemokine 4 [K12964]

The pathway described above: Toll-like receptor signaling pathway - Crocuta crocuta (spotted hyena)
KEGG pathway ccru04620
Class: Organismal Systems > Immune system
